# Nicotinate and nicotinamide metabolism - Thalassobaculum sp. OXR-137
KEGG pathway thar00760
Organism: Thalassobaculum sp. OXR-137 (Prokaryotes > Bacteria > Alphaproteobacteria > Thalassobaculum)
Genes are placed on KEGG's reference pathway by orthology. The organism may not use every step.
Class: Metabolism > Metabolism of cofactors and vitamins

NAD biosynthesis, aspartate => quinolinate => NAD (module M00115, partly present):
1. L-Aspartate => Iminoaspartate. L-Aspartate + NAD+ <=> Iminoaspartate + NADH + H+ (R07410, EC 1.4.1.21). Catalysed by aspartate dehydrogenase: T8K17_16820, T8K17_24330. Alternatively: L-Aspartate + NADP+ <=> Iminoaspartate + NADPH + H+ (R07407, EC 1.4.1.21). Catalysed by aspartate dehydrogenase: T8K17_16820, T8K17_24330.
2. Iminoaspartate => Quinolinate. Reaction R04292. No gene is listed for this step.
3. Quinolinate => Nicotinate D-ribonucleotide. Reaction R03348. No gene is listed for this step.
4. Nicotinate D-ribonucleotide <=> Deamino-NAD+. ATP + Nicotinate D-ribonucleotide <=> Diphosphate + Deamino-NAD+ (R03005, EC 2.7.7.18). Catalysed by nicotinate-nucleotide adenylyltransferase: T8K17_02580.
5. Deamino-NAD+ => NAD+. ATP + Deamino-NAD+ + Ammonia <=> AMP + Diphosphate + NAD+ (R00189, EC 6.3.1.5). Catalysed by NAD+ synthase: T8K17_08335.

Further reactions:
  Maleic acid <=> Fumarate (R01087, EC 5.2.1.1). Catalysed by maleate isomerase: T8K17_15400, T8K17_16990.
  Succinate semialdehyde => Succinate. Succinate semialdehyde + NAD+ + H2O <=> Succinate + NADH + H+ (R00713, EC 1.2.1.16). Catalysed by succinate-semialdehyde dehydrogenase / glutarate-semialdehyde dehydrogenase: T8K17_22220.
  Succinate semialdehyde => Succinate. Succinate semialdehyde + NADP+ + H2O <=> Succinate + NADPH + H+ (R00714, EC 1.2.1.16, 1.2.1.79). Catalysed by succinate-semialdehyde dehydrogenase / glutarate-semialdehyde dehydrogenase: T8K17_22220.
  6-Hydroxynicotinate => 6-Oxo-1,4,5,6-tetrahydronicotinate. 6-Hydroxynicotinate + Reduced ferredoxin <=> 6-Oxo-1,4,5,6-tetrahydronicotinate + Oxidized ferredoxin (R03164, EC 1.3.7.1). Catalysed by 6-hydroxynicotinate reductase: T8K17_03420.
  Nicotinate D-ribonucleotide <=> Nicotinate. Nicotinate D-ribonucleotide + Diphosphate + ADP + Orthophosphate <=> Nicotinate + 5-Phospho-alpha-D-ribose 1-diphosphate + ATP + H2O + H+ (R01724, EC 6.3.4.21). Catalysed by nicotinate phosphoribosyltransferase: T8K17_21755.
  Nicotinate D-ribonucleotide => Nicotinate D-ribonucleoside. Nicotinate D-ribonucleotide + H2O <=> Nicotinate D-ribonucleoside + Orthophosphate (R03346, EC 3.1.3.5). Catalysed by 5'-nucleotidase: T8K17_03115; 5'/3'-nucleotidase: surE (T8K17_17255).
  Nicotinate D-ribonucleoside <=> Nicotinate. Nicotinate D-ribonucleoside + Orthophosphate <=> Nicotinate + alpha-D-Ribose 1-phosphate + H+ (R02295, EC 2.4.2.1). Catalysed by purine-nucleoside phosphorylase: T8K17_03325.
  Deamino-NAD+ => Nicotinate D-ribonucleotide. Deamino-NAD+ + H2O <=> AMP + Nicotinate D-ribonucleotide (R03004, EC 3.6.1.22, 3.6.1.9). Catalysed by NAD+ diphosphatase: nudC (T8K17_05925); nucleoside triphosphate diphosphatase: mazG (T8K17_18200).
  Nicotinamide => Nicotinate. Nicotinamide + H2O <=> Nicotinate + Ammonia (R01268, EC 3.5.1.19). Catalysed by nicotinamidase/pyrazinamidase: pncA (T8K17_24260).
  NAD+ => Nicotinamide D-ribonucleotide. NAD+ + H2O <=> AMP + Nicotinamide D-ribonucleotide (R00103, EC 3.6.1.22, 3.6.1.9). Catalysed by NAD+ diphosphatase: nudC; nucleoside triphosphate diphosphatase: mazG.
  Nicotinamide D-ribonucleotide <=> NAD+. ATP + Nicotinamide D-ribonucleotide <=> Diphosphate + NAD+ (R00137, EC 2.7.7.18). Catalysed by nicotinate-nucleotide adenylyltransferase: T8K17_02580.
  NAD+ => NADP+. ATP + NAD+ <=> ADP + NADP+ (R00104, EC 2.7.1.23). Catalysed by NAD+ kinase: T8K17_15235.
  NAD+ => Nicotinamide. NAD+ + Histone N6-acetyl-L-lysine + H2O <=> Nicotinamide + Histone-L-lysine + O-Acetyl-ADP-ribose + H+ (R10633, EC 2.3.1.286). Catalysed by NAD-dependent protein deacetylase/lipoamidase: T8K17_02800.
  NAD+ => Nicotinamide. NAD+ + Protein N6-acetyl-L-lysine + H2O <=> Nicotinamide + Protein lysine + O-Acetyl-ADP-ribose + H+ (R10634, EC 2.3.1.286). Catalysed by NAD-dependent protein deacetylase/lipoamidase: T8K17_02800.
  NAD+ <=> NADP+. NADPH + NAD+ + H+ <=> NADP+ + NADH + H+ (R13176, EC 7.1.1.1). Catalysed by proton-translocating NAD(P)+ transhydrogenase subunit alpha: T8K17_09725, T8K17_09730; proton-translocating NAD(P)+ transhydrogenase subunit beta: T8K17_09720.
  Nicotinamide D-ribonucleotide => Nicotinate D-ribonucleotide. Nicotinamide D-ribonucleotide + H2O <=> Nicotinate D-ribonucleotide + Ammonia (R02322, EC 3.5.1.42). Catalysed by nicotinamide-nucleotide amidase: T8K17_18590.
  Nicotinamide D-ribonucleotide => Nicotinamide-beta-riboside. Nicotinamide D-ribonucleotide + H2O <=> Nicotinamide-beta-riboside + Orthophosphate (R02323, EC 3.1.3.5). Catalysed by 5'-nucleotidase: T8K17_03115; 5'/3'-nucleotidase: surE.
  Nicotinamide-beta-riboside <=> Nicotinamide. Nicotinamide-beta-riboside + Orthophosphate <=> Nicotinamide + alpha-D-Ribose 1-phosphate (R02294, EC 2.4.2.1). Catalysed by purine-nucleoside phosphorylase: T8K17_03325.
